MapMan bin: Multi-process regulation > calcium-dependent signalling > calcium sensor (CaM)
Species: Oropetium thomaeum
Database: MapMan bin assignment (PLAZA 5.0)
Identifier: 27.7.1
Parent bin: Multi-process regulation > calcium-dependent signalling

Genes assigned to this bin (4):
Ot_Chr5_gn36112, Ot_Chr4_g01155, Ot_Un140_g03391, Ot_Chr3_g09655
